adenosine nucleotides degradation I

Organism: Sorghum bicolor
Source: SorghumBicolorCyc table of 20230103 (computationally predicted pathway/genome database)

Identifier: PWY-6596
Synonyms: purine nucleotide catabolism
Pathway class: Adenosine Nucleotide Degradation
Part of: purine nucleotides degradation I (plants)
Evidence in the reference record: computational

Summary (from the reference record of this pathway):
General Background The distinction between nucleoside degradation and salvage is not always straight forward. A general rule is that degradation pathways start with the nucleotide forms and convert them to simpler forms, eventually leading to complete mineralization, while salvage pathways start with either the nucleoside or the free base form, and convert those to the nucleotide forms. Nucleotide recycling is achieved by a combination of both types - a nucleotide is partially degraded via a degradation pathway, but the products are shuttled into a salvage pathway rather then towrds complete mineralization. About This Pathway In most plants, purine nucleotides are completely degraded to CO2 and ammonia via the ureides S-allantoin and allantoate. This degradation proceeds via the intermediates xanthine and urate. The initial step of AMP degradation is the conversion of AMP to IMP, which is converted to xanthine in two alternative routes, via xanthosine or hypoxanthine. The product of this pathway, urate, is converted to to S-allantoin as described in urate degradation to allantoin. The plant pathway is very similar to that found in mammals. However, mammals do not have the enzyme guanosine deaminase (EC 3.5.4.15) [PMID 14725335] (see purine nucleotides degradation II (aerobic)).

Reaction steps:
1. H+ + AMP + H2O => IMP + ammonium (EC 3.5.4.17, 3.5.4.6; AMP-DEAMINASE-RXN)
   enzyme: AMP deaminase, encoded by Sobic.009G104800, Sobic.004G326300, Sobic.002G429700
2. IMP + H2O + NAD+ <=> XMP + NADH + H+ (EC 1.1.1.205; IMP-DEHYDROG-RXN)
   enzyme: inosine 5'-monophosphate dehydrogenase, encoded by Sobic.001G069900, Sobic.002G029600
3. XMP + H2O => xanthosine + phosphate (EC 3.1.3.5; XMPXAN-RXN)
   enzyme: 5'-nucleotidase, encoded by Sobic.002G072300, Sobic.002G206800, Sobic.001G153300, Sobic.001G073500, Sobic.001G125000, Sobic.003G274200, Sobic.003G113200, Sobic.003G061200
4. xanthosine + H2O => D-ribofuranose + xanthine (EC 3.2.2.1; RXN0-363)
   no enzyme is linked to this step in the database
5. IMP + H2O => inosine + phosphate (EC 3.1.3.99, 3.1.3.5; RXN-7607)
   enzyme: IMP-specific 5'-nucleotidase, encoded by Sobic.002G072300, Sobic.002G206800, Sobic.001G153300, Sobic.001G073500, Sobic.001G125000, Sobic.003G274200, Sobic.003G113200, Sobic.003G061200
   follows step 1
6. inosine + H2O => D-ribofuranose + hypoxanthine (EC 3.2.2.2; INOSINE-NUCLEOSIDASE-RXN)
   enzyme: inosine nucleosidase, encoded by Sobic.003G110400, Sobic.009G133800, Sobic.009G134300, Sobic.009G133900, Sobic.002G134400
7. hypoxanthine + NAD+ + H2O => xanthine + NADH + H+ (EC 1.17.1.4; RXN-7682)
   no enzyme is linked to this step in the database
8. xanthine + NAD+ + H2O <=> urate + NADH + H+ (EC 1.17.1.4; RXN0-901)
   enzyme: xanthine:NAD+ oxidoreductase, encoded by Sobic.001G325200
   follows step 4

Genes (19): Sobic.009G104800, Sobic.004G326300, Sobic.002G429700, Sobic.001G069900, Sobic.002G029600, Sobic.002G072300, Sobic.002G206800, Sobic.001G153300, Sobic.001G073500, Sobic.001G125000, Sobic.003G274200, Sobic.003G113200, Sobic.003G061200, Sobic.003G110400, Sobic.009G133800, Sobic.009G134300, Sobic.009G133900, Sobic.002G134400, Sobic.001G325200
